One subsystem of KBase model GCF_000152265.2, a genome-scale metabolic model of Ferroplasma acidarmanus Fer1: 14 reactions and 15 genes.
The model file names no subsystems; reactions are grouped by the subsystem or pathway that their identifiers have in BiGG, VMH, KEGG or MetaCyc, so a group may be only a fragment of its pathway.

reaction | equation | compartment | EC | gene rule | PMID
5-Amino-2-oxopentanoate:2-oxoglutarate aminotransferase | 2-Oxoglutarate + L-histidinol-phosphate <-> L-Glutamate + imidazole acetol-phosphate | cytosol | 2.6.1.9 | hisC | -
5-Formiminotetrahydrofolate:L-glutamate N-formiminotransferase | L-Glutamate + 5-Formiminotetrahydrofolate <-> Tetrahydrofolate + N-Formimino-L-glutamate | cytosol | 2.1.2.5 | ftcD | -
1-(5-phospho-D-ribosyl)-ATP:diphosphate phospho-alpha-D-ribosyl-transferase | ATP + PRPP -> PPi + H+ + Phosphoribosyl-ATP | cytosol | 2.4.2.17 | hisG or FACI_RS02620 | -
Phosphoribosyl-ATP pyrophosphohydrolase | H2O + Phosphoribosyl-ATP -> PPi + 2 H+ + Phosphoribosyl-AMP | cytosol | 3.6.1.31 | hisIE | -
1-(5-phospho-D-ribosyl)-AMP 1,6-hydrolase | H2O + Phosphoribosyl-AMP <-> phosphoribosylformiminoaicar-phosphate | cytosol | 3.5.4.19 | hisIE | -
N-(5'-Phospho-D-ribosylformimino)-5-amino-1- (5''-phospho-D-ribosyl)-4-imidazolecarboxamide ketol-isomerase | H+ + phosphoribosylformiminoaicar-phosphate <-> phosphoribulosylformimino-AICAR-phosphate | cytosol | 5.3.1.16 | FACI_RS02595 | -
Imidazole-glycerol-3-phosphate synthase | L-Glutamine + phosphoribulosylformimino-AICAR-phosphate -> L-Glutamate + 2 H+ + D-erythro-imidazol-glycerol-phosphate + AICAR | cytosol | 2.4.2.-, 4.1.3.-, 4.3.2.10 | hisF and hisH | -
D-erythro-1-(Imidazol-4-yl)glycerol 3-phosphate hydro-lyase | D-erythro-imidazol-glycerol-phosphate -> H2O + imidazole acetol-phosphate | cytosol | 4.2.1.19 | hisB | -
Imidazole acetaldehyde:NAD+ oxidoreductase | H2O + NAD + Imidazole acetaldehyde -> NADH + 2 H+ + 4-Imidazoleacetate | cytosol | 1.2.1.3 | FACI_RS07775 and FACI_RS03485 and FACI_RS00770 | -
4,5-Dihydro-4-oxo-5-imidazolepropanoate hydro-lyase | H+ + 4-Imidazolone-5-propanoate <-> H2O + Urocanate | cytosol | 4.2.1.49 | hutU | -
L-Histidinol-phosphate phosphohydrolase | H2O + L-histidinol-phosphate -> Phosphate + L-Histidinol | cytosol | 3.1.3.15 | - | -
L-Histidinol:NAD+ oxidoreductase | NAD + L-Histidinol <-> NADH + H+ + L-Histidinal | cytosol | 1.1.1.23 | hisD | -
L-Histidinal:NAD+ oxidoreductase | H2O + NAD + L-Histidinal -> NADH + 2 H+ + L-Histidine | cytosol | 1.1.1.23 | hisD | -
L-histidine ammonia-lyase (urocanate-forming) | L-Histidine -> NH3 + Urocanate | cytosol | 4.3.1.3 | hutH | -

Subsystem: Histidine metabolism